Naphthalene degradation - Parerythrobacter aurantius
KEGG pathway paui00626
Organism: Parerythrobacter aurantius (Prokaryotes > Bacteria > Alphaproteobacteria > Parerythrobacter)
Genes are placed on KEGG's reference pathway by orthology. The organism may not use every step.
Only part of this genome's gene assignments is listed here.
Class: Metabolism > Xenobiotics biodegradation and metabolism

## Reactions
1-Hydroxymethylnaphthalene => 1-Naphthaldehyde. 1-Hydroxymethylnaphthalene + NAD+ <=> 1-Naphthaldehyde + NADH + H+ (R06917, EC 1.1.1.1). Catalysed by S-(hydroxymethyl)glutathione dehydrogenase / alcohol dehydrogenase: WAB17_07890.
(2-Naphthyl)methanol => 2-Naphthaldehyde. (2-Naphthyl)methanol + NAD+ <=> 2-Naphthaldehyde + NADH + H+ (R06927, EC 1.1.1.1). Catalysed by S-(hydroxymethyl)glutathione dehydrogenase / alcohol dehydrogenase: WAB17_07890.
